# RNA processing > organelle machinery > RNA modification > tRNA maturation > MnmA pathway > tRNA thiouridylase

Organism: Solanum lycopersicum
Source: MapMan bin assignment (MapMan store resource 539)

Genes assigned to this bin (1):
- LOC101266453 (uncharacterized LOC101266453)

Identifier: 16.6.2.1.1.1
Parent bin: RNA processing > organelle machinery > RNA modification > tRNA maturation > MnmA pathway
